Heme O biosynthesis in Parahaliea maris

Class: Porphyrin-containing compound metabolism. Proteins placed by automatic annotation (unreviewed entries).

Sub-pathway: heme O from protoheme
Step 1 of 1: heme o synthase (EC 2.5.1.141). Genes: cyoE (FV139_08590, A0A5C9A1P2)
  heme b + (2E,6E)-farnesyl diphosphate + H2O = Fe(II)-heme o + diphosphate [RHEA:28070]
